Hexose metabolism in Falsibacillus albus

Class: Carbohydrate metabolism. Proteins placed by automatic annotation (unreviewed entries).

Member: aldose 1-epimerase (EC 5.1.3.3). Genes: D9X91_13995 (A0A3L7JY78)
  alpha-D-glucose = beta-D-glucose [RHEA:10264]
